Gut microbiome atlas model msp_0721: Pentose and glucuronate interconversions
Organism: unclassified Bacteroides (metagenomic species pangenome msp_0721)
24 reactions.
The model file names no subsystems; reactions are grouped by the subsystem or pathway that their identifiers have in BiGG, VMH, KEGG or MetaCyc, so a group may be only a fragment of its pathway.

reaction | equation | compartment | EC | gene rule | PMID
2,5-dioxopentanoate:NADP+ 5-oxidoreductase | H2O + NADP + 2,5-Dioxopentanoate → NADPH + 2-Oxoglutarate + 2 H+ | cytosol | 1.2.1.26 | - | -
UDPglucose:NAD+ oxidoreductase | H2O + 2 NAD + UDP-glucose → 2 NADH + 3 H+ + UDPglucuronate | cytosol | 1.1.1.22 | - | -
D-xylose:NAD+ 1-oxidoreductase | NAD + Xylose ⇌ NADH + H+ + D-Xylonolactone | cytosol | 1.1.1.175, 1.1.1.121 | - | -
D-xylose:NADP+ 1-oxidoreductase | NADP + Xylose ⇌ NADPH + H+ + D-Xylonolactone | cytosol | 1.1.1.179 | - | -
D-Xylose ketol-isomerase | Xylose ⇌ D-Lyxulose | cytosol | 5.3.1.5 | - | -
ATP:D-xylulose 5-phosphotransferase | ATP + D-Lyxulose → ADP + D-Xylulose5-phosphate | cytosol | 2.7.1.17 | - | -
L-ribulose-5-phosphate 4-epimerase | L-ribulose-5-phosphate ⇌ D-Xylulose5-phosphate | cytosol | 5.1.3.4 | - | -
ATP:D-ribulose 5-phosphotransferase | ATP + D-Ribulose → ADP + D-Ribulose5-phosphate | cytosol | 2.7.1.16, 2.7.1.47 | - | -
D-Altronate hydro-lyase | D-Altronate → H2O + 2-keto-3-deoxygluconate | cytosol | 4.2.1.7 | - | -
L-Arabitol:NAD+ 1-oxidoreductase | NADH + H+ + L-Arabinose → NAD + L-Lyxitol | cytosol | 1.1.1.21 | - | -
L-Arabitol:NADP+ 1-oxidoreductase | NADPH + H+ + L-Arabinose → NADP + L-Lyxitol | cytosol | 1.1.1.21 | - | -
L-Arabinose ketol-isomerase | L-Arabinose ⇌ L-Ribulose | cytosol | 5.3.1.4 | - | -
ATP:L-ribulose 5-phosphotransferase | ATP + L-Ribulose → ADP + L-ribulose-5-phosphate | cytosol | 2.7.1.16 | - | -
ATP:L-rhamnulose 1-phosphotransferase | ATP + L-Lyxulose ⇌ ADP + L-Xylulose 1-phosphate | cytosol | 2.7.1.5 | - | -
L-Xylulose 1-phosphate lactaldehyde-lyase | L-Xylulose 1-phosphate → Glycerone-phosphate + Glycolaldehyde | cytosol | 4.1.2.19 | - | -
D-Altronate:NAD+ 3-oxidoreductase | NAD + D-Altronate ⇌ NADH + H+ + D-Tagaturonate | cytosol | 1.1.1.58 | - | -
D-Galacturonate ketol-isomerase | D-Galacturonate ⇌ D-Tagaturonate | cytosol | 5.3.1.12 | - | -
4-(4-Deoxy-alpha-D-gluc-4-enuronosyl)-D-galacturonate lyase | 4-(4-Deoxy-alpha-D-gluc-4-enuronosyl)-D-galacturonate → 2 5-Dehydro-4-deoxy-D-glucuronate | cytosol | 4.2.2.6 | - | -
5-Dehydro-4-deoxy-D-glucuronate ketol-isomerase | 5-Dehydro-4-deoxy-D-glucuronate ⇌ 2,5-Diketo-3-deoxy-D-gluconate | cytosol | 5.3.1.17 | - | -
2-Dehydro-3-deoxy-D-gluconate:NAD+ 5-oxidoreductase | NADH + H+ + 2,5-Diketo-3-deoxy-D-gluconate → NAD + 2-keto-3-deoxygluconate | cytosol | 1.1.1.125, 1.1.1.127 | - | -
D-mannonate hydro-lyase | D-Mannonate → H2O + 2-keto-3-deoxygluconate | cytosol | 4.2.1.8 | - | -
rxn05122 | H2O + Digalacturonate → 2 D-Galacturonate | cytosol | 3.2.1.67 | - | -
beta-D-Glucuronoside glucuronosohydrolase | H2O + Glucuronide → Alcohol + Glucuronate | cytosol | 3.2.1.31 | - | -
D-Glucuronate ketol-isomerase | Glucuronate ⇌ D-Fructuronate | cytosol | 5.3.1.12 | - | -